Glyoxylate and dicarboxylate metabolism in Zymoseptoria brevis
Subsystem of Zymoseptoria_brevis_gca_000966595.ASM96659v1-M-810.5470989025257 (icakin/zt-temperature-prothioconazole), a genome-scale metabolic model of Zymoseptoria brevis. It holds 5 reactions and 6 genes.
The model file names no subsystems; reactions are grouped by the subsystem or pathway that their identifiers have in BiGG, VMH, KEGG or MetaCyc, so a group may be only a fragment of its pathway.

1. hydrogen-peroxide:hydrogen-peroxide oxidoreductase (1.11.1.6|1.11.1.21)
   2 hydrogen peroxide → 2 water + dioxygen  (cytosol)
   Genes: KJX96953 or KJX95176
   KEGG R00009

2. hydrogen-peroxide:hydrogen-peroxide oxidoreductase (1.11.1.6|1.11.1.21)
   2 hydrogen peroxide → 2 water + dioxygen  (peroxisome)
   Genes: KJX96953 or KJX95176
   KEGG R00009

3. formate:NAD+ oxidoreductase (1.2.1.2|1.17.1.9)
   formate + NAD(1-) → carbon dioxide + NADH(2-)  (mitochondrion)
   Genes: KJX93269
   KEGG R00519

4. glycine cleavage system (1.4.4.2|1.8.1.4|2.1.2.10)
   glycine zwitterion + NAD(1-) + (6S)-5,6,7,8-tetrahydrofolate ⇌ carbon dioxide + (6R)-5,10-methylenetetrahydrofolate(2-) + NADH(2-) + ammonium  (cytosol)
   Genes: KJX99274
   KEGG R01221

5. isocitrate glyoxylate-lyase (succinate-forming) (4.1.3.1)
   isocitric acid → glyoxylate + succinate(2-)  (cytosol)
   Genes: KJX96722 or KJY01162
   KEGG R00479